Synthesis of IPs in the nucleus

Organism: Saccharomyces cerevisiae
Source: Reactome R-SCE-1855191; GO: inositol phosphate metabolic process (GO:0043647)

Inferred computationally, by protein orthology, from the curated human pathway; names of forms and residue numbers follow that pathway's proteins.

Parent pathway: Inositol phosphate metabolism

References, PMID: 16781889, 10827188, 17412958, 11502751, 12223481, 20359876, 16293229, 11331907, 17943301, 12027805, 18355727

Steps, following the curated links (steps without a link are placed after those that make their inputs):

1. I(1,3,4,5,6)P5 is phosphorylated to 5-PP-IP4 by IP6K1/2 in the nucleus
Equation: I(1,3,4,5,6)P5 + ATP → 5-PP-IP4 + ADP
Location: nucleoplasm
Catalysed by: IP6K1/2, inositol-1,3,4,5,6-pentakisphosphate kinase activity (EC 2.7.4.21)
Where:
  I(1,3,4,5,6)P5 = myo-inositol 1,3,4,5,6-pentakisphosphate(10-)
  5-PP-IP4 = 5-diphospho-1D-myo-inositol 1,3,4,6-tetrakisphosphate(11-)
  IP6K1/2 = any of IP6K1 (KCS1), Homologues of IP6K2
  Homologues of IP6K2 = any of IP6K2 (ARG82), IP6K2 (KCS1)
References, PMID: 10827188, 11502751, 18355727
Followed by: step 2

2. 5-PP-IP4 is phosphorylated to 1,5-(PP)2-IP3 by IP6K1/2 in the nucleus
Equation: 5-PP-IP4 + ATP → ADP + 1,5-(PP)2-IP3
Location: nucleoplasm
Catalysed by: IP6K1/2, diphosphoinositol tetrakisphosphate kinase activity (EC 2.7.1)
Where:
  1,5-(PP)2-IP3 = 1,5-bis(diphospho)-1D-myo-inositol 3,4,6-trisphosphate
References, PMID: 10827188, 11502751, 18355727

3. IP6 is phosphorylated to 5-PP-IP5 by IP6K1/2 in the nucleus
Equation: IP6 + ATP → ADP + 5-PP-IP5
Location: nucleoplasm
Catalysed by: IP6K1/2, inositol hexakisphosphate kinase activity
Where:
  IP6 = myo-inositol hexakisphosphate(12-)
  5-PP-IP5 = 5-diphospho-1D-myo-inositol pentakisphosphate(13-)
References, PMID: 17412958, 11502751, 18355727
Followed by: step 4

4. 5-PP-IP5 is phosphorylated to 5-PPP-IP5 by IP6K1/2 in the nucleus
Equation: 5-PP-IP5 + ATP → ADP + 5-PPP-IP5
Location: nucleoplasm
Catalysed by: IP6K1/2, inositol 5-diphosphate pentakisphosphate 5-kinase activity (EC 2.7.1)
Where:
  5-PPP-IP5 = 5-triphospho-1D-myo-inositol 1,2,3,4,6-pentakisphosphate
References, PMID: 11502751, 18355727

5. 1-PP-IP5 is phosphorylated to 1,5-(PP)2-IP4 by IP6K1/2 in the nucleus
Equation: 1-PP-IP5 + H+ + ATP → 1,5-(PP)2-IP4 + ADP
Location: nucleoplasm
Catalysed by: IP6K1/2, diphosphoinositol pentakisphosphate kinase activity
Where:
  1-PP-IP5 = 1-diphospho-1D-myo-inositol 2,3,4,5,6-pentakisphosphate(13-)
  1,5-(PP)2-IP4 = 1,5-bis(diphospho)-1D-myo-inositol 2,3,4,6-tetrakisphosphate(13-)
References, PMID: 17412958, 11502751

Members (2): ARG82, KCS1